# Protein homeostasis > ubiquitin-proteasome system > membrane-associated protein degradation > ER-associated protein degradation (ERAD) > substrate processing > deglycosylating peptide:N-glycanase (PNG1)

Organism: Setaria italica
Source: MapMan bin assignment (PLAZA 5.0)

Genes assigned to this bin (1):
- Seita.2G320700

Identifier: 19.2.4.2.3.4
Parent bin: Protein homeostasis > ubiquitin-proteasome system > membrane-associated protein degradation > ER-associated protein degradation (ERAD) > substrate processing
